Protein modification > phosphorylation > TKL protein kinase superfamily > MLK protein kinase families > protein kinase (MLK-II)
Carica papaya, MapMan bin assignment (PLAZA 5.0)

Identifier: 18.4.1.31.2
Parent bin: Protein modification > phosphorylation > TKL protein kinase superfamily > MLK protein kinase families

Genes assigned to this bin (2):
- Cpa.g.sc217.9
- Cpa.g.sc938.2
